EMBL GEMs Planktomarina temperata RCA23: Anaplerotic Reactions
Organism: Planktomarina temperata RCA23
5 reactions and 6 genes.
The model file names no subsystems; reactions are grouped by the subsystem or pathway that their identifiers have in BiGG, VMH, KEGG or MetaCyc, so a group may be only a fragment of its pathway.

reaction | equation | compartment | EC | gene rule | PMID
MALS: Malate synthase | Acetyl-CoA + Glyoxylate + H2O => CoA + H+ + L-Malate | cytosol | 2.3.3.9 | WP_044049450.1 | -
ME2: Malic enzyme (NADP) | L-Malate + NADP+ => CO2 + NADPH + Pyruvate | cytosol | 1.1.1.40 | WP_044051087.1 | -
PPA: Inorganic diphosphatase | H2O + Diphosphate => H+ + 2 Phosphate | cytosol | 3.6.1.1 | surE [WP_044049718_1] or WP_044050299.1 or WP_044050888.1 | -
PPA2: Inorganic triphosphatase | H2O + Inorganic triphosphate => H+ + Phosphate + Diphosphate | cytosol | 3.6.1.25 | surE [WP_044049718_1] or WP_044050888.1 | -
PPCK: Phosphoenolpyruvate carboxykinase | ATP + Oxaloacetate => ADP + CO2 + Phosphoenolpyruvate | cytosol | 4.1.1.49 | QST88_RS08460 [WP_044048937_1] | -

Genes: WP_044049450.1, WP_044051087.1, surE, WP_044050299.1, WP_044050888.1, QST88_RS08460